L-serine biosynthesis in Pseudomonas taeanensis MS-3

Class: Amino-acid biosynthesis. Proteins placed by automatic annotation (unreviewed entries).

Sub-pathway: L-serine from 3-phospho-D-glycerate
Step 1 of 3: phosphoglycerate dehydrogenase (EC 1.1.1.95); 2-oxoglutarate reductase (EC 1.1.1.399). Genes: TMS3_0101800 (A0A0A1YP20)
  (2R)-3-phosphoglycerate + NAD(+) = 3-phosphooxypyruvate + NADH + H(+) [RHEA:12641]
  (R)-2-hydroxyglutarate + NAD(+) = 2-oxoglutarate + NADH + H(+) [RHEA:49612]
Step 2 of 3: phosphoserine transaminase (EC 2.6.1.52). Genes: serC (TMS3_0121940, A0A0A1YE07)
  O-phospho-L-serine + 2-oxoglutarate = 3-phosphooxypyruvate + L-glutamate [RHEA:14329]
  4-(phosphooxy)-L-threonine + 2-oxoglutarate = (R)-3-hydroxy-2-oxo-4-phosphooxybutanoate + L-glutamate [RHEA:16573]
Step 3 of 3: phosphoserine phosphatase (EC 3.1.3.3). Genes: TMS3_0105860 (A0A0A1YR47)
  O-phospho-L-serine + H2O = L-serine + phosphate [RHEA:21208]
  O-phospho-D-serine + H2O = D-serine + phosphate [RHEA:24873]
